Morphine addiction - Tupaia chinensis (Chinese tree shrew)
KEGG pathway tup05032
Organism: Tupaia chinensis (Chinese tree shrew) (Eukaryotes > Animals > Mammals > Scandentia)
Projected from a reference pathway through KEGG orthologs, so not all of it need apply to this organism.
Class: Human Diseases > Substance dependence

Morphine is an alkaloid from the plant extracts of opium poppy. Although morphine is highly effective for the treatment of pain, it is also known to be intensely addictive. We now know that the most important brain-reward circuit involves dopamine (DA) -containing neurons in the ventral tegmental area (VTA) of the midbrain and their target areas in the limbic forebrain, in particular, the nucleus accumbens (NAc) and frontal regions of cerebral cortex. Morphine can cause indirect excitation of VTA dopamine neurons by reducing inhibitory synaptic transmission mediated by GABAergic neurons. The chronic use of morphine is characterized by adaptive changes in neurons and neuronal communication; such adaptations (e.g., 'superactivation' of adenylyl cyclase) must underlie altered behaviour associated with morphine dependence and withdrawal syndrome, as well as drug-induced craving and relapse to drug use.

Interactions and regulation (reference wiring, genes placed by orthology)
  Key: -> activation, -| inhibition, => induced expression, =| repressed expression, --- binding, -+- dissociation, ..> indirect effect, -/- lost interaction, ... state change.
  4-Aminobutanoate -> GABRA5 group (GABRA5, GABRA2, GABRA4, GABRA1, GABRA6, GABRA3, GABRB3, GABRB1, GABRB2, GABRG3, GABRG1, GABRG2, GABRD, GABRE, GABRQ, GABRP, GABRR3, GABRR2, GABRR1); GABBR2/GABBR1
  GABBR2/GABBR1 -> GNAI2 group (GNAI2, GNAI3, GNAI1, GNAO1, GNB1, GNB2, GNB3, GNB5, GNG2, GNG3, GNG4, GNG7, GNG8, GNG11, GNG12, GNG13, GNGT1, GNGT2, 102467951 [GNG5])
  GNAI2 group -> KCNJ6
  Morphine sulfate (USP)/Morphine hydrochloride hydrate (JP19)/Morphine (BAN) -> OPRM1
  OPRM1 -> GNAI2 group
  GNAI2 group -> KCNJ3 group (KCNJ3, KCNJ6, KCNJ9, KCNJ5)
  GNAI2 group -| ADCY1 group (ADCY1, ADCY2, ADCY3, ADCY4, ADCY5, ADCY6, ADCY7, ADCY8, ADCY9); CACNA1A/CACNA1B
  ADCY1 group -> 3',5'-Cyclic AMP
  3',5'-Cyclic AMP -> PRKACA/PRKACB
  GRK2 group (GRK2, GRK3, GRK6, GRK4, GRK5) -> OPRM1 (phosphorylation)
  OPRM1 -> GNAS/102501321 [GNAS]
  GNAI2 group -> ADCY1 group
  PRKACA/PRKACB -> GNAI2 group (phosphorylation)
  GNAS/102501321 [GNAS] -> ADCY1 group
  Dopamine -> DRD1
  DRD1 -> GNAS/102501321 [GNAS]
  ARRB1/ARRB2 --- OPRM1
  PRKCA/PRKCB/PRKCG -> ADCY1 group
  PRKCA/PRKCB/PRKCG -> GNAI2 group (phosphorylation)
  Adenosine -> ADORA1

Genes
  GRK2 (102482004): G protein-coupled receptor kinase 2 [K00910; EC 2.7.11.15]
  GRK3 (102499442): G protein-coupled receptor kinase 3 [K00910; EC 2.7.11.15]
  PRKCA (102495954): protein kinase C alpha [K02677; EC 2.7.11.13]
  DRD1 (102488595): dopamine receptor D1 [K04144]
  OPRM1 (102491633): mu-type opioid receptor [K04215]
  ADORA1 (102474600): adenosine receptor A1 [K04265]
  CACNA1A (102473903): calcium voltage-gated channel subunit alpha1 A [K04344]
  PRKACA (102478525): protein kinase cAMP-activated catalytic subunit alpha [K04345; EC 2.7.11.11]
  PRKACB (102502506): protein kinase cAMP-activated catalytic subunit beta [K04345; EC 2.7.11.11]
  GNG12 (102501535): G protein subunit gamma 12 [K04347]
  ARRB1 (102491217): arrestin beta 1 [K04439]
  ARRB2 (102497124): arrestin beta 2 [K04439]
  GNAO1 (102483059): G protein subunit alpha o1 [K04534]
  GNB1 (102482352): G protein subunit beta 1 [K04536]
  GNB2 (102484212): G protein subunit beta 2 [K04537]
  GNB5 (102487568): G protein subunit beta 5 [K04539]
  GNG3 (102494820): G protein subunit gamma 3 [K04540]
  GNG4 (102493758): G protein subunit gamma 4 [K04541]
  102467951: guanine nucleotide-binding protein G(I)/G(S)/G(O) subunit gamma-5 [K04542]
  GNG7 (102476928): G protein subunit gamma 7 [K04543]
  GNG8 (102493874): G protein subunit gamma 8 [K04544]
  GNG11 (102492339): G protein subunit gamma 11 [K04546]
  GNG13 (102476704): G protein subunit gamma 13 [K04547]
  GNGT1 (102491914): G protein subunit gamma transducin 1 [K04548]
  GNGT2 (102495706): G protein subunit gamma transducin 2 [K04549]
  GABBR2 (102494150): gamma-aminobutyric acid type B receptor subunit 2 [K04615]
  GABBR1 (102499111): gamma-aminobutyric acid type B receptor subunit 1 [K04615]
  GNAI2 (102475420): G protein subunit alpha i2 [K04630]
  GNAI3 (102476737): G protein subunit alpha i3 [K04630]
  GNAI1 (102479323): G protein subunit alpha i1 [K04630]
  GNAS (102489563): guanine nucleotide-binding protein G(s) subunit alpha isoforms XLas [K04632]
  102501321: guanine nucleotide-binding protein G(s) subunit alpha [K04632]
  CACNA1B (102498317): calcium voltage-gated channel subunit alpha1 B [K04849]
  KCNJ3 (102500280): potassium voltage-gated channel subfamily J member 3 [K04997]
  KCNJ5 (102482239): potassium voltage-gated channel subfamily J member 5 [K04999]
  KCNJ6 (102502044): potassium voltage-gated channel subfamily J member 6 [K05000]
  KCNJ9 (102484768): potassium voltage-gated channel subfamily J member 9 [K05002]
  GABRA5 (102476203): gamma-aminobutyric acid type A receptor alpha5 subunit [K05175]
  GABRA2 (102477265): gamma-aminobutyric acid type A receptor alpha2 subunit [K05175]
  GABRA4 (102488587): gamma-aminobutyric acid receptor subunit alpha-4 [K05175]
  GABRA1 (102493112): gamma-aminobutyric acid type A receptor alpha1 subunit [K05175]
  GABRA6 (102493517): gamma-aminobutyric acid type A receptor alpha6 subunit [K05175]
  GABRA3 (102502679): gamma-aminobutyric acid type A receptor alpha3 subunit [K05175]
  GABRB3 (102474954): gamma-aminobutyric acid type A receptor beta3 subunit [K05181]
  GABRB1 (102490672): gamma-aminobutyric acid type A receptor beta1 subunit [K05181]
  GABRB2 (102493934): gamma-aminobutyric acid type A receptor beta2 subunit [K05181]
  GABRD (102502900): gamma-aminobutyric acid type A receptor delta subunit [K05184]
  GABRE (102501835): gamma-aminobutyric acid type A receptor epsilon subunit [K05185]
  GABRG3 (102476881): gamma-aminobutyric acid type A receptor gamma3 subunit [K05186]
  GABRG1 (102481514): gamma-aminobutyric acid type A receptor gamma1 subunit [K05186]
  GABRG2 (102492401): gamma-aminobutyric acid type A receptor gamma2 subunit [K05186]
  GABRP (102497792): gamma-aminobutyric acid type A receptor pi subunit [K05189]
  GABRR3 (102474285): gamma-aminobutyric acid type A receptor rho3 subunit [K05190]
  GABRR2 (102490644): gamma-aminobutyric acid type A receptor rho2 subunit [K05190]
  GABRR1 (102496738): gamma-aminobutyric acid receptor subunit rho-1 [K05190]
  GABRQ (102469736): gamma-aminobutyric acid type A receptor theta subunit [K05192]
  GNB3 (102503265): G protein subunit beta 3 [K07825]
  GNG2 (102490695): G protein subunit gamma 2 [K07826]
  ADCY1 (102468873): adenylate cyclase 1 [K08041; EC 4.6.1.1]
  ADCY2 (102492353): adenylate cyclase 2 [K08042; EC 4.6.1.1]
  ADCY3 (102477532): adenylate cyclase 3 [K08043; EC 4.6.1.1]
  ADCY4 (102490273): adenylate cyclase 4 [K08044; EC 4.6.1.1]
  ADCY5 (102490639): adenylate cyclase 5 [K08045; EC 4.6.1.1]
  ADCY6 (102468478): adenylate cyclase 6 [K08046; EC 4.6.1.1]
  ADCY7 (102496578): adenylate cyclase 7 [K08047; EC 4.6.1.1]
  ADCY8 (102472317): adenylate cyclase 8 [K08048; EC 4.6.1.1]
  ADCY9 (102477344): adenylate cyclase 9 [K08049; EC 4.6.1.1]
  GRK6 (102474598): G protein-coupled receptor kinase 6 [K08291; EC 2.7.11.16]
  GRK4 (102480420): G protein-coupled receptor kinase 4 [K08291; EC 2.7.11.16]
  GRK5 (102485965): G protein-coupled receptor kinase 5 [K08291; EC 2.7.11.16]
  PDE4C (102468572): phosphodiesterase 4C [K13293; EC 3.1.4.53]
  PDE4B (102483694): phosphodiesterase 4B [K13293; EC 3.1.4.53]
  PDE4D (102488531): phosphodiesterase 4D [K13293; EC 3.1.4.53]
  PDE4A (102491532): phosphodiesterase 4A [K13293; EC 3.1.4.53]
  PDE3B (102495517): phosphodiesterase 3B [K13296; EC 3.1.4.17]
  PDE11A (102474100): phosphodiesterase 11A [K13298; EC 3.1.4.17, 3.1.4.35]
  PDE1C (102485932): phosphodiesterase 1C [K13755; EC 3.1.4.17]
  PDE1A (102491040): phosphodiesterase 1A [K13755; EC 3.1.4.17]
  PDE1B (102494246): phosphodiesterase 1B [K13755; EC 3.1.4.17]
  SLC32A1 (102501347): solute carrier family 32 member 1 [K15015]
  PDE2A (102487602): phosphodiesterase 2A [K18283; EC 3.1.4.17]
  PDE7B (102469947): phosphodiesterase 7B [K18436; EC 3.1.4.53]
  PDE7A (102472397): phosphodiesterase 7A [K18436; EC 3.1.4.53]
  PDE8B (102472054): phosphodiesterase 8B [K18437; EC 3.1.4.53]
  PDE8A (102475658): phosphodiesterase 8A [K18437; EC 3.1.4.53]
  PDE10A (102472710): phosphodiesterase 10A [K18438; EC 3.1.4.17, 3.1.4.35]
  PDE3A (102486057): phosphodiesterase 3A [K19021; EC 3.1.4.17]
  PRKCB (102469271): protein kinase C beta [K19662; EC 2.7.11.13]
  PRKCG (102497204): protein kinase C gamma [K19663; EC 2.7.11.13]
